A KEGG organism pathway
Organism: Seriola dumerili (greater amberjack) (Eukaryotes > Animals > Fishes > other Teleostei)
Derived from the reference map by orthology, which does not show that the pathway is active here.

[Reaction sequence 1]
(1) Lactosylceramide => GM3. CMP-N-acetylneuraminate + Lactosylceramide <=> CMP + GM3 (R05937, EC 2.4.3.9). Catalysed by lactosylceramide alpha-2,3-sialyltransferase (sialyltransferase 9): st3gal5 (111226677).
(2) GM3 => GD3. CMP-N-acetylneuraminate + GM3 <=> CMP + GD3 (R05940, EC 2.4.3.8). Catalysed by alpha-N-acetylneuraminate alpha-2,8-sialyltransferase (sialyltransferase 8A): st8sia1 (111224971).
(3) GD3 => GT3. CMP-N-acetylneuraminate + GD3 <=> CMP + GT3 (R05947, EC 2.4.3.8). Catalysed by alpha-N-acetyl-neuraminate alpha-2,8-sialyltransferase (sialyltransferase 8E): st8sia5 (111239893); alpha-N-acetylneuraminate alpha-2,8-sialyltransferase (sialyltransferase 8A): st8sia1.

[Further reactions]
  Lactosylceramide => GA2. UDP-N-acetyl-D-galactosamine + Lactosylceramide <=> UDP + GA2 (R05938, EC 2.4.1.92). Catalysed by (N-Acetylneuraminyl)-galactosylglucosylceramide N-acetylgalactosaminyltransferase: b4galnt1a (111219289), b4galnt1b (111221963).
  GA2 => Asialo-GM1. UDP-D-galactose + GA2 <=> UDP + Asialo-GM1 (R05956, EC 2.4.1.62). Catalysed by ganglioside galactosyltransferase: b3galt4 (111217361).
  Asialo-GM1 => GM1b. CMP-N-acetylneuraminate + Asialo-GM1 <=> CMP + GM1b (R05957, EC 2.4.3.2). Catalysed by beta-galactoside alpha-2,3-sialyltransferase (sialyltransferase 4A): 111233169; beta-galactoside alpha-2,3-sialyltransferase (sialyltransferase 4B): st3gal2 (111225160).
  GM1b => GD1c. CMP-N-acetylneuraminate + GM1b <=> CMP + GD1c (R05958). Catalysed by alpha-N-acetyl-neuraminate alpha-2,8-sialyltransferase (sialyltransferase 8E): st8sia5.
  GM1b => GD1a. CMP-N-acetylneuraminate + GM1b <=> CMP + GD1a (R05959, EC 2.4.3.7). Catalysed by N-acetylgalactosaminide alpha-2,6-sialyltransferase (sialyltransferase 7C): st6galnac3 (111231135); N-acetylgalactosaminide alpha-2,6-sialyltransferase (sialyltransferase 7D): st6galnac4 (111237383); N-acetylgalactosaminide alpha-2,6-sialyltransferase (sialyltransferase 7E): st6galnac5a (111231200), st6galnac5b (111232159); N-acetylgalactosaminide alpha-2,6-sialyltransferase (sialyltransferase 7F): st6galnac6 (111237359).
  GM3 => GM2. UDP-N-acetyl-D-galactosamine + GM3 <=> UDP + GM2 (R05939, EC 2.4.1.92). Catalysed by (N-Acetylneuraminyl)-galactosylglucosylceramide N-acetylgalactosaminyltransferase: b4galnt1a, b4galnt1b.
  GM2 => GM1. UDP-D-galactose + GM2 <=> UDP + GM1 (R05941, EC 2.4.1.62). Catalysed by ganglioside galactosyltransferase: b3galt4.
  GM1 => GD1a. CMP-N-acetylneuraminate + GM1 <=> CMP + GD1a (R05942, EC 2.4.3.2). Catalysed by beta-galactoside alpha-2,3-sialyltransferase (sialyltransferase 4A): 111233169; beta-galactoside alpha-2,3-sialyltransferase (sialyltransferase 4B): st3gal2.
  GD1a => GT1a. CMP-N-acetylneuraminate + GD1a <=> CMP + GT1a (R05943, EC 2.4.3.-). Catalysed by alpha-N-acetyl-neuraminate alpha-2,8-sialyltransferase (sialyltransferase 8E): st8sia5.
  GD1a => GT1aalpha. CMP-N-acetylneuraminate + GD1a <=> CMP + GT1aalpha (R05945). Catalysed by N-acetylgalactosaminide alpha-2,6-sialyltransferase (sialyltransferase 7F): st6galnac6.
  GM1 => GM2. GM1 + H2O <=> GM2 + D-Galactose (R06010, EC 3.2.1.23). Catalysed by beta-galactosidase: glb1 (111236624).
  GM2 => GM3. GM2 + H2O <=> GM3 + N-Acetyl-D-galactosamine (R06004, EC 3.2.1.52). Catalysed by hexosaminidase: hexa (111228623), hexb (111239397).
  GD3 => GD2. UDP-N-acetyl-D-galactosamine + GD3 <=> UDP + GD2 (R05946, EC 2.4.1.92). Catalysed by (N-Acetylneuraminyl)-galactosylglucosylceramide N-acetylgalactosaminyltransferase: b4galnt1a, b4galnt1b.
  GD2 => GD1b. UDP-D-galactose + GD2 <=> UDP + GD1b (R05948, EC 2.4.1.62). Catalysed by ganglioside galactosyltransferase: b3galt4.
  GD1b => GT1b. CMP-N-acetylneuraminate + GD1b <=> CMP + GT1b (R05949, EC 2.4.3.2). Catalysed by beta-galactoside alpha-2,3-sialyltransferase (sialyltransferase 4A): 111233169; beta-galactoside alpha-2,3-sialyltransferase (sialyltransferase 4B): st3gal2.
  GT1b => GQ1b. CMP-N-acetylneuraminate + GT1b <=> CMP + GQ1b (R05950, EC 2.4.99.-). Catalysed by alpha-N-acetyl-neuraminate alpha-2,8-sialyltransferase (sialyltransferase 8E): st8sia5.
  GT1b => GQ1balpha. CMP-N-acetylneuraminate + GT1b <=> CMP + GQ1balpha (R05951). Catalysed by N-acetylgalactosaminide alpha-2,6-sialyltransferase (sialyltransferase 7F): st6galnac6.
  GT3 => GT2. UDP-N-acetyl-D-galactosamine + GT3 <=> UDP + GT2 (R05952, EC 2.4.1.92). Catalysed by (N-Acetylneuraminyl)-galactosylglucosylceramide N-acetylgalactosaminyltransferase: b4galnt1a, b4galnt1b.
  GT2 => GT1c. UDP-D-galactose + GT2 <=> UDP + GT1c (R05953, EC 2.4.1.62). Catalysed by ganglioside galactosyltransferase: b3galt4.

[Other genes on the map]
  slc33a1 (111239085): acetyl-coenzyme A transporter 1 [K03372; EC 2.3.1.-]

Name of this pathway: Glycosphingolipid biosynthesis - ganglio series - Seriola dumerili (greater amberjack)
KEGG pathway sdu00604
Class: Metabolism > Glycan biosynthesis and metabolism

[Modules complete in this genome]
  Glycosphingolipid biosynthesis, ganglio series, LacCer => GT3 (M00069)
